Gluconeogenesis in Methylobacterium pseudosasicola

Class: Carbohydrate biosynthesis. Proteins placed by automatic annotation (unreviewed entries).

Member: triose-phosphate isomerase (EC 5.3.1.1). Genes: tpiA (SAMN05192568_102448, A0A1I4PDR5)
  D-glyceraldehyde 3-phosphate = dihydroxyacetone phosphate [RHEA:18585]
Member: phosphoenolpyruvate carboxykinase (ATP) (EC 4.1.1.49). Genes: pckA (SAMN05192568_10404, A0A1I4S4Y5)
  oxaloacetate + ATP = phosphoenolpyruvate + ADP + CO2 [RHEA:18617]
